Ribosome biogenesis in eukaryotes - Kosakonia oryzendophytica
KEGG pathway koo03008
Organism: Kosakonia oryzendophytica (Prokaryotes > Bacteria > Enterobacteria > Kosakonia)
Projected from a reference pathway through KEGG orthologs, so not all of it need apply to this organism.
Only part of this genome's gene assignments is listed here.
Class: Genetic Information Processing > Translation

[Genes]
rnc (O9K67_06425): ribonuclease III [K03685; EC 3.1.26.3]
orn (O9K67_22380): oligoribonuclease [K13288; EC 3.1.-.-]
